detoxification of reactive carbonyls in chloroplasts

Organism: Brachypodium distachyon
Source: BrachypodiumCyc table of 20230103 (computationally predicted pathway/genome database)

Reactions in order:
1. acrolein + NADPH + H+ <=> allyl alcohol + NADP+ (EC 1.1.1.54; ALLYL-ALCOHOL-DEHYDROGENASE-RXN)
   no enzyme is linked to this step in the database
2. acrolein + NADPH + H+ => 1-propanal + NADP+ (EC 1.3.1; RXN-12281)
   enzyme: acrolein reductase, encoded by Bradi2g50080
3. H+ + methylglyoxal + NADPH => hydroxyacetone + NADP+ (EC 1.1.1.21; RXN0-4281)
   enzyme: methylglyoxal reductase, encoded by Bradi1g08697, Bradi1g17360, Bradi1g47226, Bradi1g47240, Bradi1g56160, Bradi1g56790, Bradi2g36687, Bradi3g27854, Bradi5g16605
4. (Z)-3-hexanal + NADPH + H+ => (Z)-hex-3-en-ol + NADP+ (EC 1.1.1; RXN-12300)
   enzyme: cis-3-hexenal reducatase, encoded by Bradi1g08697, Bradi1g47226, Bradi1g47240, Bradi1g56160, Bradi1g56790, Bradi2g36687, Bradi3g27854
5. (E)-2-hexenal + NADPH + H+ => (E)-2-hexenol + NADP+ (EC 1.1.1.2; RXN-12299)
   enzyme: trans-2-hexenal reductase, encoded by Bradi1g08697, Bradi1g17360, Bradi1g47226, Bradi1g47240, Bradi1g56160, Bradi1g56790, Bradi2g36687, Bradi3g27854, Bradi5g16605
6. (E)-2-pentenal + NADPH + H+ => (E)-2-pentenol + NADP+ (EC 1.1.1; RXN-12297)
   enzyme: trans-2-pentenal reductase, encoded by Bradi1g08697, Bradi1g17360, Bradi1g47226, Bradi1g47240, Bradi1g56160, Bradi1g56790, Bradi2g36687, Bradi3g27854, Bradi5g16605
7. trans-4-hexen-3-one + NADPH + H+ => hexan-3-one + NADP+ (EC 1.3.1; RXN-12296)
   enzyme: trans-4-hexen-3-one reductase, encoded by Bradi2g50080
8. pent-1-en-3-one + NADPH + H+ => 1-pentan-3-one + NADP+ (EC 1.3.1; RXN-12295)
   enzyme: 1-penten-3-one reductase, encoded by Bradi2g50080
9. but-1-en-3-one + NADPH + H+ => butan-2-one + NADP+ (EC 1.3.1; RXN-12293)
   enzyme: but-1-en-3-one reductase, encoded by Bradi2g50080
10. (Z)-but-2-enal + NADPH + H+ => 1-butanal + NADP+ (EC 1.3.1; RXN-12292)
   enzyme: crotonaldehyde redutase, encoded by Bradi2g50080

Genes (10): Bradi2g50080, Bradi1g08697, Bradi1g17360, Bradi1g47226, Bradi1g47240, Bradi1g56160, Bradi1g56790, Bradi2g36687, Bradi3g27854, Bradi5g16605

Identifier: PWY-6786
Synonyms: detoxification of small reactive electrophile species in chloroplasts
Pathway class: Metabolic Clusters; Detoxification
Linked pathways: (Z)-3-hexanal -> lipid peroxidation; (E)-2-pentenal -> lipid peroxidation; pent-1-en-3-one -> lipid peroxidation; (E)-2-hexenal -> lipd peroxidation; trans-4-hexen-3-one -> lipid peroxidation; but-1-en-3-one -> lipid peroxidation; (Z)-but-2-enal -> lipid peroxidation; acrolein -> lipid peroxidation
Evidence in the reference record: author statement, experimental
References: PMID 21169366, 19616008

Summary (from the reference record of this pathway):
General Background Oxidative stress in plants often occurs in response to biotic and abiotic stresses. The reactive oxygen species that form under oxidative stress can damage numerous biomolecules, including proteins and lipids. The chloroplast, an organelle often subject to oxidative stress, contains a high proportion of linolenic and linoleic acids in its membrane. When these prevalent fatty acids undergo lipid peroxidation, a variety of short-chain carbonyls may be formed. A subset of these, α,β-unsaturated carbonyls, such as acrolein are known to cause damage to cells and tissues. In chloroplasts, this damage can threaten to disrupt to vital process of photosynthesis [PMID 18538576, 19578873, 12694595]. Therefore, several mechnisms for detoxifying these reactive carbonyl compounds are present in chloroplasts [PMID 21169366]. Glutathione-S-transferase (GST)-based modification of toxic compounds is one robust system that is supported by high levels of glutathione in the chloroplast. But, there is evidence that compounds such as acrolein reduce the rate of photosynthesis when glutathione needed for detoxification in not available to allow the function of several Calvin cycle enzymes [PMID 19578873]. The NADPH-dependent set of reactions depicted in this metabolic cluster provide another means for reducing the toxicity of reactive eletrophilic carbonyl compounds in the chloroplast [PMID 21169366, 19616008]. Similar pathways for detoxification are likely to exist in the mitochondria and cytosol, but, they will be carried out by a set of related enzymes present in those compartments [PMID 21169366]. About This Pathway Two different type of enzymatic activities that can be used to minimize the threat posed by reactive carbonyl compounds are shown in this metabolic cluster. AOR acts to reduce the the unsaturated bond on α,β-unsaturated carbonyls, leading to the production of saturated ketones and aldehydes. Although the action of this enzyme is important, it cannot detoxify the whole assortment of reactive carbonyl compounds on its own. First, it does not show strong activity against α,β-unsaturated carbonyls that have more than 5 carbons. Second, the saturated aldehydes produced by AOR can also be dangerous to the plant. Therefore, additional enzymes with over-lapping substrate specificities, namely, a chloroplastic aldo-keto reductase and chloroplastic aldehyde reductase contribute to the protection of this organelle by reducing the carbonyl groups on toxic compounds to yield the corresponding alcohols [PMID 21169366, 19616008].
